Proteasome - Gordonia insulae
KEGG pathway gom03050
Organism: Gordonia insulae (Prokaryotes > Bacteria > Actinomycetota > Gordonia)
The steps and any description are KEGG's general ones. This genome's genes are matched to them by orthology.
Class: Genetic Information Processing > Folding, sorting and degradation

## Genes
mpa (D7316_00999): Proteasome-associated ATPase [K13527]
prcA2 (D7316_01004): Proteasome subunit alpha 2 [K03432; EC 3.4.25.1]
prcB2 (D7316_01003): Proteasome subunit beta 2 [K03433; EC 3.4.25.1]
